# Histidine metabolism - Nipponia nippon (crested ibis)
KEGG pathway nni00340
Organism: Nipponia nippon (crested ibis) (Eukaryotes > Animals > Birds > other Neoaves)
Projected from a reference pathway through KEGG orthologs, so not all of it need apply to this organism.
Class: Metabolism > Amino acid metabolism

Histidine degradation, histidine => N-formiminoglutamate => glutamate (module M00045, complete in this genome)
1) L-Histidine => Urocanate. L-Histidine <=> Urocanate + Ammonia (R01168, EC 4.3.1.3). Catalysed by histidine ammonia-lyase: HAL (104011655).
2) Urocanate => 4-Imidazolone-5-propanoate. 4-Imidazolone-5-propanoate <=> Urocanate + H2O (R02914, EC 4.2.1.49). Catalysed by urocanate hydratase: UROC1 (104016965).
3) 4-Imidazolone-5-propanoate => N-Formimino-L-glutamate. 4-Imidazolone-5-propanoate + H2O <=> N-Formimino-L-glutamate (R02288, EC 3.5.2.7). Catalysed by imidazolonepropionase: AMDHD1 (104011708).
4) N-Formimino-L-glutamate => N-Formyl-L-glutamate. Reaction R02286. No gene is listed for this step.
5) N-Formyl-L-glutamate => L-Glutamate. Reaction R00525. No gene is listed for this step.
Alternative to steps 4-5: N-Formimino-L-glutamate <=> L-Glutamate. 5-Formiminotetrahydrofolate + L-Glutamate <=> Tetrahydrofolate + N-Formimino-L-glutamate (R02287, EC 2.1.2.5). Catalysed by glutamate formiminotransferase / formiminotetrahydrofolate cyclodeaminase: FTCD (104009131).

Further reactions
beta-Alanyl-N(pi)-methyl-L-histidine => N(pi)-Methyl-L-histidine. beta-Alanyl-N(pi)-methyl-L-histidine + H2O <=> beta-Alanine + N(pi)-Methyl-L-histidine (R03288, EC 3.4.13.20). Catalysed by beta-Ala-His dipeptidase: CNDP1 (104018184).
Imidazole-4-acetaldehyde => Imidazole-4-acetate. Imidazole-4-acetaldehyde + NAD+ + H2O <=> Imidazole-4-acetate + NADH + H+ (R04065, EC 1.2.1.3). Catalysed by aldehyde dehydrogenase (NAD+): 104012197, ALDH2 (104019353); aldehyde dehydrogenase family 9 member A1: ALDH9A1 (104010385); aldehyde dehydrogenase family 7 member A1: ALDH7A1 (104016339).
N-Formyl-L-aspartate => L-Aspartate. N-Formyl-L-aspartate + H2O <=> Formate + L-Aspartate (R00526, EC 3.5.1.15). Catalysed by aspartoacylase: ASPA (104012174).
Carnosine => L-Histidine. Carnosine + H2O <=> beta-Alanine + L-Histidine (R01166, EC 3.4.13.18, 3.4.13.20). Catalysed by beta-Ala-His dipeptidase: CNDP1; cytosolic nonspecific dipeptidase: CNDP2 (104018185).
L-Histidine => Histamine. L-Histidine <=> Histamine + CO2 (R01167, EC 4.1.1.22). Catalysed by histidine decarboxylase: HDC (104017114).
Histamine => N-Methylhistamine. S-Adenosyl-L-methionine + Histamine <=> S-Adenosyl-L-homocysteine + N-Methylhistamine (R02155, EC 2.1.1.8). Catalysed by histamine N-methyltransferase: 104009763.
N-Methylhistamine => Methylimidazole acetaldehyde. N-Methylhistamine + H2O + Oxygen <=> Methylimidazole acetaldehyde + Ammonia + Hydrogen peroxide (R04674, EC 1.4.3.4). Catalysed by monoamine oxidase: 104015758, 104015759.
Methylimidazole acetaldehyde => Methylimidazoleacetic acid. Methylimidazole acetaldehyde + NAD+ + H2O <=> Methylimidazoleacetic acid + NADH + H+ (R04996, EC 1.2.1.5). Catalysed by aldehyde dehydrogenase (NAD(P)+): 104009022, ALDH3B1 (104020535).
Carnosine => beta-Alanyl-N(pi)-methyl-L-histidine. S-Adenosyl-L-methionine + Carnosine <=> S-Adenosyl-L-homocysteine + beta-Alanyl-N(pi)-methyl-L-histidine (R02144, EC 2.1.1.22). Catalysed by carnosine N-methyltransferase: 104009733, CARNMT1 (104011391); carnosine N-methyltransferase: 104009762.

Compounds on the reference map, across all species
L-Glutamate; 2-Oxoglutarate; L-Aspartate; 5-Phospho-alpha-D-ribose 1-diphosphate; L-Histidine; Carnosine; Histamine; N-Formimino-L-glutamate; Urocanate; L-Histidinol; N-Formyl-L-aspartate; N-Formyl-L-glutamate; L-Histidinol phosphate; N(pi)-Methyl-L-histidine; beta-Alanyl-N(pi)-methyl-L-histidine; 3-(Imidazol-4-yl)-2-oxopropyl phosphate; L-Histidinal; 1-(5-Phospho-D-ribosyl)-ATP; Phosphoribosyl-AMP; Imidazole-4-acetate; Imidazol-5-yl-pyruvate; N-Formimino-L-aspartate; 4-Imidazolone-5-propanoate; 1-(5-Phosphoribosyl)imidazole-4-acetate; D-erythro-1-(Imidazol-4-yl)glycerol 3-phosphate; 1-(5'-Phosphoribosyl)-5-amino-4-imidazolecarboxamide; 5-(5-Phospho-D-ribosylaminoformimino)-1-(5-phosphoribosyl)-imidazole-4-carboxamide; N-(5'-Phospho-D-1'-ribulosylformimino)-5-amino-1-(5''-phospho-D-ribosyl)-4-imidazolecarboxamide; N-Methylhistamine; Imidazole-4-acetaldehyde; (1-Ribosylimidazole)-4-acetate; 4-Imidazolone-5-acetate; 4-(beta-Acetylaminoethyl)imidazole; Hydantoin-5-propionate; Imidazole lactate; Ergothioneine; Thiourocanic acid; 4-Oxoglutaramate; Hercynine; Methylimidazole acetaldehyde; Methylimidazoleacetic acid; N-Carbamyl-L-glutamate; Isoglutamine; Formylisoglutamine; Dihydrourocanate; S-(Hercyn-2-yl)-L-cysteine S-oxide; gamma-L-Glutamyl-S-(hercyn-2-yl)-L-cysteine S-oxide

Modules complete in this genome
Histidine degradation, histidine => N-formiminoglutamate => glutamate (M00045)

Related pathways
Pentose phosphate pathway; Purine metabolism; Alanine, aspartate and glutamate metabolism
